Organism: Azomonas agilis. Proteins placed by automatic annotation (unreviewed entries).

Sub-pathway: (S)-tetrahydrodipicolinate from L-aspartate
Step 1 of 4: aspartate kinase (EC 2.7.2.4). Genes: LX59_00237 (A0A562J296)
  L-aspartate + ATP = 4-phospho-L-aspartate + ADP [RHEA:23776]
Step 2 of 4: aspartate-semialdehyde dehydrogenase (EC 1.2.1.11). Genes: asd (LX59_00593, A0A562J0A3)
  L-aspartate 4-semialdehyde + phosphate + NADP(+) = 4-phospho-L-aspartate + NADPH + H(+) [RHEA:24284]
Step 3 of 4: 4-hydroxy-tetrahydrodipicolinate synthase (EC 4.3.3.7). Genes: dapA (LX59_02007, A0A562I364)
  L-aspartate 4-semialdehyde + pyruvate = (2S,4S)-4-hydroxy-2,3,4,5-tetrahydrodipicolinate + H2O + H(+) [RHEA:34171]
Step 4 of 4: 4-hydroxy-tetrahydrodipicolinate reductase (EC 1.17.1.8). Genes: dapB (LX59_00317, A0A562J2Q2)
  (S)-2,3,4,5-tetrahydrodipicolinate + NADP(+) + H2O = (2S,4S)-4-hydroxy-2,3,4,5-tetrahydrodipicolinate + NADPH + H(+) [RHEA:35331]
  (S)-2,3,4,5-tetrahydrodipicolinate + NAD(+) + H2O = (2S,4S)-4-hydroxy-2,3,4,5-tetrahydrodipicolinate + NADH + H(+) [RHEA:35323]

Sub-pathway: LL-2,6-diaminopimelate from (S)-tetrahydrodipicolinate (succinylase route)
Step 1 of 3: 2,3,4,5-tetrahydropyridine-2,6-dicarboxylate N-succinyltransferase (EC 2.3.1.117). Genes: dapD (LX59_02035, A0A562I0Z8)
  (S)-2,3,4,5-tetrahydrodipicolinate + succinyl-CoA + H2O = (S)-2-succinylamino-6-oxoheptanedioate + CoA [RHEA:17325]
Step 3 of 3: succinyl-diaminopimelate desuccinylase (EC 3.5.1.18). Genes: dapE (LX59_02462, A0A562I1C8)
  N-succinyl-(2S,6S)-2,6-diaminopimelate + H2O = (2S,6S)-2,6-diaminopimelate + succinate [RHEA:22608]

Sub-pathway: DL-2,6-diaminopimelate from LL-2,6-diaminopimelate
Step 1 of 1: diaminopimelate epimerase (EC 5.1.1.7). Genes: dapF (LX59_00190, A0A562J380)
  (2S,6S)-2,6-diaminopimelate = meso-2,6-diaminopimelate [RHEA:15393]

Sub-pathway: L-lysine from DL-2,6-diaminopimelate
Step 1 of 1: diaminopimelate decarboxylase (EC 4.1.1.20). Genes: lysA (LX59_00191, A0A562J388)
  meso-2,6-diaminopimelate + H(+) = L-lysine + CO2 [RHEA:15101]

Pathway: L-lysine biosynthesis via DAP pathway (amino-acid biosynthesis) in Azomonas agilis.
